RNA polymerase in Dokdonella koreensis DS-123

Genome GCF_001632775.1 (Gammaproteobacteria); 7 of 16 orthologous groups present.

- RpoA, DNA-directed RNA polymerase, alpha subunit/40 kD subunit (COG0202): I596_RS12190 (WP_067651900.1, 332 aa)
- RpoB, DNA-directed RNA polymerase, beta subunit/140 kD subunit (COG0085): I596_RS12345 (WP_067648372.1, 1385 aa)
- RpoC, DNA-directed RNA polymerase, beta' subunit/160 kD subunit (COG0086): I596_RS12340 (WP_067648369.1, 1404 aa)
- RpoD, DNA-directed RNA polymerase, sigma subunit (sigma70/sigma32) (COG0568): I596_RS02495 (WP_067643697.1, 614 aa), I596_RS09755 (WP_067647083.1, 293 aa), I596_RS14295 (WP_067649325.1, 291 aa)
- RpoE, DNA-directed RNA polymerase specialized sigma subunit, sigma24 family (COG1595): I596_RS00460 (WP_067642617.1, 187 aa), I596_RS00550 (WP_067651210.1, 189 aa), I596_RS01000 (WP_067642902.1, 191 aa), I596_RS01200 (WP_067643007.1, 199 aa), I596_RS01225 (WP_067643022.1, 187 aa), I596_RS01810 (WP_067643328.1, 183 aa), I596_RS01925 (WP_067643397.1, 183 aa), I596_RS02255 (WP_067643571.1, 195 aa), I596_RS04730 (WP_067644909.1, 190 aa), I596_RS05920 (WP_067645445.1, 166 aa), I596_RS06815 (WP_067645764.1, 185 aa), I596_RS06905 (WP_083965427.1, 203 aa), I596_RS07485 (WP_067645983.1, 183 aa), I596_RS08210 (WP_067646271.1, 185 aa), I596_RS10180 (WP_190278890.1, 199 aa), I596_RS10210 (WP_190278891.1, 208 aa), I596_RS10360 (WP_067647377.1, 185 aa), I596_RS10940 (WP_067651798.1, 182 aa), I596_RS11715 (WP_083965540.1, 209 aa), I596_RS11975 (WP_223303824.1, 211 aa), I596_RS12790 (WP_223303829.1, 192 aa), I596_RS12870 (WP_067648638.1, 179 aa), I596_RS13835 (WP_067651993.1, 187 aa), I596_RS14060 (WP_083965593.1, 209 aa), I596_RS16430 (WP_067650425.1, 182 aa), I596_RS16525 (WP_067650462.1, 192 aa), I596_RS16790 (WP_067650598.1, 186 aa), I596_RS16875 (WP_067650644.1, 184 aa), I596_RS17235 (WP_067650790.1, 183 aa), I596_RS17245 (WP_067650792.1, 192 aa), I596_RS17265 (WP_067650807.1, 191 aa), I596_RS17565 (WP_067652256.1, 187 aa), I596_RS17810 (WP_190278946.1, 192 aa), I596_RS18655 (WP_190278955.1, 189 aa), I596_RS18670 (WP_067643839.1, 188 aa), I596_RS18815 (WP_067650196.1, 187 aa)
- RpoN, DNA-directed RNA polymerase specialized sigma subunit, sigma54 homolog (COG1508): I596_RS07800 (WP_067646098.1, 475 aa)
- RpoZ, DNA-directed RNA polymerase, subunit K/omega (COG1758): I596_RS12530 (WP_067648453.1, 97 aa)
Not found in this genome: RpoE (COG3343), RpoEps (COG5503), RpoF (COG1460), FliA (COG1191), RPB5 (COG2012), RPB7 (COG1095), RPB9 (COG1594), RPB11 (COG1761), RPC10 (COG1996)
